Organism: Citrobacter rodentium ICC168. Proteins placed by automatic annotation (unreviewed entries).

Sub-pathway: GMP from guanine
Step 1 of 1: hypoxanthine phosphoribosyltransferase (EC 2.4.2.8); xanthine phosphoribosyltransferase (EC 2.4.2.22). Genes: gpt (ROD_03331, D2TJY7)
  IMP + diphosphate = hypoxanthine + 5-phospho-alpha-D-ribose 1-diphosphate [RHEA:17973]
  GMP + diphosphate = guanine + 5-phospho-alpha-D-ribose 1-diphosphate [RHEA:25424]
  XMP + diphosphate = xanthine + 5-phospho-alpha-D-ribose 1-diphosphate [RHEA:10800]

Not placed at a step:
Member: inosine kinase (EC 2.7.1.73). Genes: gsk (ROD_05351, D2TLV4)
  guanosine + ATP = GMP + ADP + H(+) [RHEA:27710]
  inosine + ATP = IMP + ADP + H(+) [RHEA:21140]

Pathway: GMP biosynthesis via salvage pathway (purine metabolism) in Citrobacter rodentium ICC168.
